AGORA2 Parabacteroides chinchillae DSM 29073: Pyrimidine synthesis
Organism: Parabacteroides chinchillae DSM 29073
12 reactions and 20 genes.
Reactions are grouped by the subsystem they have in other AGORA2 strains.

reaction | equation | compartment | EC | gene rule | PMID
Carbamoyl-Phosphate Synthase (Glutamine-Hydrolysing) | 2 ATP + L-glutamine + Water + Bicarbonate => 2 ADP + Carbamoyl phosphate + L-glutamate + 2 proton + hydrogenphosphate | cytoplasm | 6.3.5.5 | C4S38_RS00780 and (C4S38_RS15085 or C4S38_RS00775) | -
aspartate carbamoyltransferase | L-aspartate + Carbamoyl phosphate => N-Carbamoyl-L-aspartate + proton + hydrogenphosphate | cytoplasm | 2.1.3.2 | C4S38_RS01045 or C4S38_RS01050 | -
Dihydroorotase | (S)-dihydroorotate + Water <=> N-Carbamoyl-L-aspartate + proton | cytoplasm | 3.5.2.3 | C4S38_RS13850 | -
CTP Synthase (Glutamine) | ATP + L-glutamine + Water + UTP => ADP + CTP + L-glutamate + 2 proton + hydrogenphosphate | cytoplasm | 6.3.4.2 | C4S38_RS01175 | -
dihydoorotic acid dehydrogenase (quinone8) | (S)-dihydroorotate + Ubiquinone-8 => Orotate + Ubiquinol-8 | cytoplasm | 1.3.5.2 | (C4S38_RS03020 and C4S38_RS03015) or C4S38_RS09280 | -
Orotidine-5-phosphate pyrophosphate phosphoribosyltransferase | Orotate + 5-Phospho-alpha-D-ribose 1-diphosphate => Orotidine 5-phosphate + Diphosphate | cytoplasm | 2.4.2.10 | C4S38_RS03235 | -
Orotidine-5-Phosphate Decarboxylase | proton + Orotidine 5-phosphate => Carbon dioxide + UMP | cytoplasm | 4.1.1.23 | C4S38_RS14150 | -
dihydroorotic acid (menaquinone-8) | (S)-dihydroorotate + Menaquinone 8 => Menaquinol 8 + Orotate | cytoplasm | 1.3.5.2 | (C4S38_RS03015 and C4S38_RS03020) or C4S38_RS09280 | -
Uridine Kinase (ATP:Uridine) | ATP + Uridine => ADP + proton + UMP | cytoplasm | 2.7.1.213, 2.7.1.48 | C4S38_RS07850 or C4S38_RS10845 | -
uridine kinase (GTP:Uridine) | GTP + Uridine => GDP + proton + UMP | cytoplasm | 2.7.1.48 | C4S38_RS07850 or C4S38_RS10845 | -
uridine kinase (ITP:Uridine) | ITP(3-) + Uridine => proton + IDP(3-) + UMP | cytoplasm | 2.7.1.48 | C4S38_RS07850 or C4S38_RS10845 | -
yUMP synthetase | alpha-D-Ribose 5-phosphate + uracil <=> Water + Pseudouridine 5-phosphate | cytoplasm | 4.2.1.70 | (C4S38_RS13775 and C4S38_RS11830) or (C4S38_RS03700 and C4S38_RS03380 and C4S38_RS13100 and unknown genes and C4S38_RS12025) | -

Genes: C4S38_RS01045, C4S38_RS01050, C4S38_RS00780, C4S38_RS15085, C4S38_RS00775, C4S38_RS01175, C4S38_RS03020, C4S38_RS03015, C4S38_RS09280, C4S38_RS13850, C4S38_RS14150, C4S38_RS03235, C4S38_RS07850, C4S38_RS10845, C4S38_RS13775, C4S38_RS11830, C4S38_RS03700, C4S38_RS03380, C4S38_RS13100, C4S38_RS12025